Pathway: Biosynthesis of unsaturated fatty acids - Kaistella daneshvariae
KEGG pathway kda01040
Organism: Kaistella daneshvariae (Prokaryotes > Bacteria > Bacteroidota > Kaistella)
The steps and any description are KEGG's general ones. This genome's genes are matched to them by orthology.
Only part of this genome's gene assignments is listed here.
Class: Metabolism > Lipid metabolism

## Reactions
Octadecanoyl-[acyl-carrier protein] => Oleoyl-[acyl-carrier protein]. Octadecanoyl-[acyl-carrier protein] + 2 Reduced ferredoxin + Oxygen + 2 H+ <=> Oleoyl-[acyl-carrier protein] + 2 Oxidized ferredoxin + 2 H2O (R03370, EC 1.14.19.2). Catalysed by acyl-[acyl-carrier protein] desaturase: EIB71_10235.
Stearoyl-CoA => Oleoyl-CoA. Stearoyl-CoA + 2 Ferrocytochrome b5 + Oxygen + 2 H+ <=> Oleoyl-CoA + 2 Ferricytochrome b5 + 2 H2O (R02222, EC 1.14.19.1). Catalysed by stearoyl-CoA desaturase (Delta-9 desaturase): EIB71_07680.
Palmitoyl-CoA => Palmitoleoyl-CoA. Palmitoyl-CoA + 2 Ferrocytochrome b5 + Oxygen + 2 H+ <=> Palmitoleoyl-CoA + 2 Ferricytochrome b5 + 2 H2O (R12173, EC 1.14.19.1). Catalysed by stearoyl-CoA desaturase (Delta-9 desaturase): EIB71_07680.
